Organism: Azospirillum humicireducens. Proteins placed by automatic annotation (unreviewed entries).

Sub-pathway: 1-deoxy-D-xylulose 5-phosphate from D-glyceraldehyde 3-phosphate and pyruvate
Step 1 of 1: 1-deoxy-D-xylulose-5-phosphate synthase (EC 2.2.1.7). Genes: dxs (A6A40_29570, A0A2R4VXC7)
  D-glyceraldehyde 3-phosphate + pyruvate + H(+) = 1-deoxy-D-xylulose 5-phosphate + CO2 [RHEA:12605]

Pathway: 1-deoxy-D-xylulose 5-phosphate biosynthesis (metabolic intermediate biosynthesis) in Azospirillum humicireducens.
